MapMan bin: Protein biosynthesis > organelle machinery > mitochondrial ribosome > large ribosomal subunit proteome > component mtRPL24
Species: Aegilops tauschii
Database: MapMan bin assignment (PLAZA 5.0)
Identifier: 17.7.1.1.23
Parent bin: Protein biosynthesis > organelle machinery > mitochondrial ribosome > large ribosomal subunit proteome

Genes assigned to this bin (1):
- AET4Gv20272500
